Phosphotransferase system (PTS) - Poriferisphaera corsica
KEGG pathway pcor02060
Organism: Poriferisphaera corsica (Prokaryotes > Bacteria > Planctomycetota > Poriferisphaera)
Projected from a reference pathway through KEGG orthologs, so not all of it need apply to this organism.
Class: Environmental Information Processing > Membrane transport

[Interactions and regulation (reference wiring, genes placed by orthology)]
- ptsI activates ptsO by phosphorylation.
- ptsO activates KS4_23860 [crr] by phosphorylation.
- KS4_23860 [crr] is linked to D-Glucose 6-phosphate (relation type not given).
- KS4_23860 [crr] is linked to Maltose 6'-phosphate/D-Glucose 6-phosphate (relation type not given).
- KS4_23860 [crr] is linked to Arbutin 6-phosphate/Salicin 6-phosphate/6-Phospho-beta-D-glucosyl-(1,4)-D-glucose (relation type not given).
- KS4_23860 [crr] is linked to N-Acetylmuramic acid 6-phosphate (relation type not given).
- KS4_23860 [crr] is linked to alpha,alpha'-Trehalose 6-phosphate (relation type not given).
- D-Glucose is linked to KS4_23860 [crr] (relation type not given).
- lacC is linked to beta-D-Fructose 1,6-bisphosphate (relation type not given).
- Maltose/D-Glucose is linked to KS4_23860 [crr] (relation type not given).
- Arbutin/Salicin/Cellobiose is linked to KS4_23860 [crr] (relation type not given).
- Nitrogen is linked to manP (relation type not given).
- alpha,alpha-Trehalose is linked to KS4_23860 [crr] (relation type not given).
- N-Acetylmuramate is linked to KS4_23860 [crr] (relation type not given).

[Genes]
- ptsI (KS4_22280): Phosphoenolpyruvate-protein phosphotransferase [K08483; EC 2.7.3.9]
- ptsO (KS4_09400): Phosphocarrier protein NPr [K02784]
- KS4_23860: hypothetical protein [K02777; EC 2.7.1.-]
- lacC (KS4_20910): Tagatose-6-phosphate kinase [K00882; EC 2.7.1.56]
- manP (KS4_16900): PTS system mannose-specific EIIBCA component [K02806; EC 2.7.1.-]
